Transport, Outer Membrane Porin in Mycobacterium phlei CCUG 21000
Subsystem of EMBL GEMs Mycobacterium phlei CCUG 21000, a genome-scale metabolic model of Mycobacterium phlei CCUG 21000. It holds 32 reactions.
The model file names no subsystems; reactions are grouped by the subsystem or pathway that their identifiers have in BiGG, VMH, KEGG or MetaCyc, so a group may be only a fragment of its pathway.

- L-alanine-D-glutamate-meso-2,6-diaminoheptanedioate [extracellular space] <=> L-alanine-D-glutamate-meso-2,6-diaminoheptanedioate [periplasm]. LalaDgluMdap (tripeptide) transport via diffusion (extracellular to periplasm), no gene assigned.
- L-alanine-D-glutamate-meso-2,6-diaminoheptanedioate-D-alanine [extracellular space] <=> L-alanine-D-glutamate-meso-2,6-diaminoheptanedioate-D-alanine [periplasm]. LalaDgluMdapDala (pentapeptide) transport via diffusion (extracellular to periplasm), no gene assigned.
- 2-Oxoglutarate [extracellular space] <=> 2-Oxoglutarate [periplasm]. Alpha-ketoglutarate transport via diffusion (extracellular to periplasm), no gene assigned.
- D-Alanyl-D-alanine [extracellular space] <=> D-Alanyl-D-alanine [periplasm]. D-alanyl-D-alanine (DalaDala) transport via diffusion (extracellular to periplasm), no gene assigned.
- Allantoin [extracellular space] <=> Allantoin [periplasm]. Allantoin transport via diffusion (extracellular to periplasm), no gene assigned.
- N-Acetyl-D-glucosamine(anhydrous)N-Acetylmuramic acid [extracellular space] <=> N-Acetyl-D-glucosamine(anhydrous)N-Acetylmuramic acid [periplasm]. GlcNAc-anhMurNAc transport via diffusion (extracellular to periplasm), no gene assigned.
- Butanesulfonate [extracellular space] <=> Butanesulfonate [periplasm]. Butanesulfonate transport via diffusion (extracellular to periplasm), no gene assigned.
- Calcium [extracellular space] <=> Calcium [periplasm]. Calcium (Ca+2) transport via diffusion (extracellular to periplasm) (EC 3.6.3.8), no gene assigned.
- Cadmium [extracellular space] <=> Cadmium [periplasm]. Cadmium (Cd+2) transport via diffusion (extracellular to periplasm), no gene assigned.
- Choline [extracellular space] <=> Choline [periplasm]. Choline transport via diffusion (extracellular to periplasm), no gene assigned.
- L-Carnitine [extracellular space] <=> L-Carnitine [periplasm]. L-carnitine transport via diffusion (extracellular to periplasm), no gene assigned.
- Cu2+ [extracellular space] <=> Cu2+ [periplasm]. Copper (Cu+2) transport via diffusion (extracellular to periplasm), no gene assigned.
- D-Alanine [extracellular space] <=> D-Alanine [periplasm]. D-Alanine transport via diffusion (extracellular to periplasm), no gene assigned.
- Decanoate (n-C10:0) [extracellular space] <=> Decanoate (n-C10:0) [periplasm]. Decanoate transport via diffusion (extracellular to periplasm), no gene assigned.
- Ethanesulfonate [extracellular space] <=> Ethanesulfonate [periplasm]. Ethanesulfonate transport via diffusion (extracellular to periplasm), no gene assigned.
- Fe2+ [extracellular space] <=> Fe2+ [periplasm]. Iron (II) transport via diffusion (extracellular to periplasm), no gene assigned.
- D-Fructose [extracellular space] <=> D-Fructose [periplasm]. D-fructose transport via diffusion (extracellular to periplasm), no gene assigned.
- D-Glucose [extracellular space] <=> D-Glucose [periplasm]. Glucose transport via diffusion (extracellular to periplasm), no gene assigned.
- Glycine betaine [extracellular space] <=> Glycine betaine [periplasm]. Glycine betaine transport via diffusion (extracellular to periplasm), no gene assigned.
- H2O [extracellular space] <=> H2O [periplasm]. H2O transport via diffusion (extracellular to periplasm), spontaneous (no gene).
- L-Histidine [extracellular space] <=> L-Histidine [periplasm]. L-histidine transport via diffusion (extracellular to periplasm), no gene assigned.
- L-Isoleucine [extracellular space] <=> L-Isoleucine [periplasm]. L-isoleucine transport via diffusion (extracellular to periplasm), no gene assigned.
- Isethionic acid [extracellular space] <=> Isethionic acid [periplasm]. Isethionate transport via diffusion (extracellular to periplasm), no gene assigned.
- L-Leucine [extracellular space] <=> L-Leucine [periplasm]. L-leucine transport via diffusion (extracellular to periplasm), no gene assigned.
- Ammonium [extracellular space] <=> Ammonium [periplasm]. Ammonia transport via diffusion (extracellular to periplasm), spontaneous (no gene).
- Octanoate (n-C8:0) [extracellular space] <=> Octanoate (n-C8:0) [periplasm]. Octanoate transport via diffusion (extracellular to periplasm), no gene assigned.
- Propionate (n-C3:0) [extracellular space] <=> Propionate (n-C3:0) [periplasm]. Propionate transport via diffusion, no gene assigned.
- Putrescine [extracellular space] <=> Putrescine [periplasm]. Putrescine transport via diffusion (extracellular to periplasm), no gene assigned.
- D-Ribose [extracellular space] <=> D-Ribose [periplasm]. Ribose transport via diffusion (extracellular to periplasm), no gene assigned.
- Shikimate [extracellular space] <=> Shikimate [periplasm]. Shikimate transport via diffusion (extracellular to periplasm), no gene assigned.
- Sulfoacetate [extracellular space] <=> Sulfoacetate [periplasm]. Sulfoaceate transport via diffusion (extracellular to periplasm), no gene assigned.
- Uracil [extracellular space] <=> Uracil [periplasm]. Uracil transport via diffusion (extracellular to periplasm), no gene assigned.